lipid IVA biosynthesis

Organism: Chromochloris zofingiensis
Source: CzofingiensisCyc enzyme list, placed on PMN pathways by enzyme name (computationally predicted pathway/genome database)

Identifier: NAGLIPASYN-PWY
Synonyms: lipid-A-precursor biosynthesis (E. coli)
Pathway class: Lipid IVA Biosynthesis
Linked pathways: UDP-N-acetyl-α-D-glucosamine -> UDP-N-acetyl-D-glucosamine biosynthesis I; lipid IVA (E. coli) -> Kdo transfer to lipid IVA I; a (3R)-3-hydroxytetradecanoyl-[acp] -> palmitate biosynthesis II (bacteria and plants)
Evidence in the reference record: experimental

Summary (from the reference record of this pathway):
Lipid A is a major cell envelop component of Gram-negative bacteria. There is no evidence of existence of lipid A in plants. However many gene homologous of the pathway have been identified from the Arabidopsis genome. It suggests that plants may use a similar pathway in synthesizing structural-similar compounds.

Steps:
1. UDP-N-acetyl-α-D-glucosamine + a (3R)-3-hydroxytetradecanoyl-[acp] => UDP-3-O-[(3R)-3-hydroxymyristoyl]-N-acetyl-α-D-glucosamine + a soluble [acyl-carrier protein] (EC 2.3.1.129; UDPNACETYLGLUCOSAMACYLTRANS-RXN)
   no enzyme is linked to this step in the database
2. UDP-3-O-[(3R)-3-hydroxymyristoyl]-N-acetyl-α-D-glucosamine + H2O => UDP-3-O-[(3R)-3-hydroxymyristoyl]-α-D-glucosamine + acetate (EC 3.5.1.108; UDPACYLGLCNACDEACETYL-RXN)
   enzyme: UDP-3-O-acyl-N-acetylglucosamine deacetylase, encoded by Cz16g09250
3. a (3R)-3-hydroxytetradecanoyl-[acp] + UDP-3-O-[(3R)-3-hydroxymyristoyl]-α-D-glucosamine => UDP-2-N,3-O-bis[(3R)-3-hydroxytetradecanoyl]-α-D-glucosamine + a soluble [acyl-carrier protein] + H+ (EC 2.3.1.191; UDPHYDROXYMYRGLUCOSAMNACETYLTRANS-RXN)
   no enzyme is linked to this step in the database
4. H2O + UDP-2-N,3-O-bis[(3R)-3-hydroxytetradecanoyl]-α-D-glucosamine => 2 H+ + lipid X (E. coli) + UMP (EC 3.6.1.54; LIPIDXSYNTHESIS-RXN)
   no enzyme is linked to this step in the database
5. lipid X (E. coli) + UDP-2-N,3-O-bis[(3R)-3-hydroxytetradecanoyl]-α-D-glucosamine => lipid A disaccharide (E. coli) + UDP + H+ (EC 2.4.1.182; LIPIDADISACCHARIDESYNTH-RXN)
   enzyme: lipid A disaccharide synthase, encoded by Cz09g22220
6. lipid A disaccharide (E. coli) + ATP => lipid IVA (E. coli) + ADP + H+ (EC 2.7.1.130; TETRAACYLDISACC4KIN-RXN)
   no enzyme is linked to this step in the database

Genes (2): Cz16g09250, Cz09g22220
